Organism: Vicia faba var. faba

Inferred computationally, by protein orthology, from the curated rice pathway; names of forms and residue numbers follow that pathway's proteins.

Steps (the source gives no order; links and order are inferred where one step's product is used by another):

Step 1: PIN2 [endosome] PIN2 [plasma membrane]
Equation: Homologues of PIN2 [endosome] -> Homologues of PIN2 [plasma membrane]
Activators (+): VLN2 (Vfaba.Hedin2.R1.3g025360) [cytosol]
Where:
  Homologues of PIN2 = any of PIN2 (Vfaba.Hedin2.R1.4g212240), PIN2 (Vfaba.Hedin2.R1.4g212440), PIN2 (Vfaba.Hedin2.R1.4g212280)
Followed by: step 2

Step 2: Auxin efflux transport (plasma membrane)
Equation: IAA(-) [cytosol] -> IAA(-) [periplasmic space]
Catalyst: Homologues of PIN2 [plasma membrane]
Where:
  IAA(-) = indole-3-acetate
Follows, from another pathway: Polar auxin transport

Members (4): Vfaba.Hedin2.R1.3g025360, Vfaba.Hedin2.R1.4g212240, Vfaba.Hedin2.R1.4g212280, Vfaba.Hedin2.R1.4g212440

Name of the pathway: Gravity sensing and statolith sedimentation
Plant Reactome R-VFA-9924494; GO: gravitropism (GO:0009630)

Part of: Root gravitropism; Shoot gravitropism: development, growth, and architecture of shoot in response to gravity